Lipoprotein biosynthesis (diacylglyceryl transfer) in Companilactobacillus halodurans

Class: Protein modification. Proteins placed by automatic annotation (unreviewed entries).

Member: phosphatidylglycerol--prolipoprotein diacylglyceryl transferase (EC 2.5.1.145). Genes: lgt (FHL05_02075, A0A5P0ZNY5)
  L-cysteinyl-[prolipoprotein] + a 1,2-diacyl-sn-glycero-3-phospho-(1'-sn-glycerol) = an S-1,2-diacyl-sn-glyceryl-L-cysteinyl-[prolipoprotein] + sn-glycerol 1-phosphate + H(+) [RHEA:56712]
